Organism: Mus musculus
Source: Rat Genome Database disease ontology annotations
Evidence codes: ISO sequence orthology

Genes annotated directly (1):
- Sall1 (spalt like transcription factor 1): ISO from ClinVar PMID:14755477

Disease: Townes-Brocks-Branchiootorenal-Like Syndrome
Identifier: DOID:9004452
Parent terms: is a Townes-Brocks syndrome
